Pentose and glucuronate interconversions in Listeria welshimeri serovar 6b (strain ATCC 35897 / DSM 20650 / SLCC5334)
Subsystem of Path2Models BMID000000140329, a genome-scale metabolic model of Listeria welshimeri serovar 6b (strain ATCC 35897 / DSM 20650 / SLCC5334). It holds 7 reactions and 16 genes.
The model assigns no subsystems; reactions are grouped by the KEGG pathway of their KEGG reaction, so a group may be only a fragment of its pathway. Arrows are two-way because the pipeline did not curate directions.

reaction | equation | compartment | EC | gene rule | PMID
MNXR4653_i: D-Ribulose-5-phosphate 3-epimerase | D-xylulose 5-phosphate(2-) <-> D-ribulose 5-phosphate(2-) | intracellular | 5.1.3.1 | lwe0704 or lwe1837 or lwe2608 or lwe2610 or MetaCyc_GI5X_2329_MONOMER or MetaCyc_GI5X_721_MONOMER or MetaCyc_GI5X_1887_MONOMER or MetaCyc_GI5X_2691_MONOMER or MetaCyc_GI5X_2693_MONOMER | -
MNXR14841_i: D-Ribitol-5-phosphate:NAD+ 2-oxidoreductase | H(+) + NADH(2-) + D-ribulose 5-phosphate(2-) <-> D-ribitol 5-phosphate(2-) + NAD(+) | intracellular | 1.1.1.137 | lwe1062 | -
MNXR6842_i: D-Ribitol-5-phosphate:NADP+ 2-oxidoreductase | H(+) + D-ribulose 5-phosphate(2-) + NADPH <-> D-ribitol 5-phosphate(2-) + NADP(+) | intracellular | 1.1.1.137 | lwe1062 | -
MNXR35620_i: ATP:D-xylulose 5-phosphotransferase | H(+) + D-xylulose 5-phosphate(2-) + ADP <-> ATP + D-Xylulose | intracellular | 2.7.1.17 | lwe0244 | -
MNXR32596_i: D-xylose aldose-ketose-isomerase | D-xylose <-> D-Xylulose | intracellular | 5.3.1.5 | lwe0243 or lwe0277 | -
MNXR37123_i: UTP:alpha-D-glucose-1-phosphate uridylyltransferase | H(+) + diphosphate(3-) + UDP-D-glucose(2-) <-> H(+) + UTP (3-) + alpha-D-glucose 1-phosphate(2-) | intracellular | 2.7.7.9 | lwe1059 or MetaCyc_GI5X_1080_MONOMER | -
MNXR59283_i: L-xylulose 1-phosphate glycolaldehyde-lyase (glycerone-phosphate-forming) | H(+) + glycolaldehyde + glycerone phosphate <-> L-Xylulose 1-phosphate | intracellular | 4.1.2.19 | lwe0347 | -

Genes: lwe0704, lwe1837, lwe2608, lwe2610, MetaCyc_GI5X_2329_MONOMER, MetaCyc_GI5X_721_MONOMER, MetaCyc_GI5X_1887_MONOMER, MetaCyc_GI5X_2691_MONOMER, MetaCyc_GI5X_2693_MONOMER, lwe1062, lwe0244, lwe0243, lwe0277, lwe1059, MetaCyc_GI5X_1080_MONOMER, lwe0347